Clusters of the STRING functional association network
Organism: Shewanella xiamenensis

Mixed, incl. Malate metabolic process, and Acyltransferase activity, acyl groups converted into alkyl on transfer: mdh, pckA, ODR85311.1, ODR85764.1, maeA, ODR86433.1, ODR86434.1, gltA, ODR87406.1, ODR87478.1, ODR87602.1, ODR87603.1, oadG
Decarboxylation-driven active transmembrane transporter activity, and Biotin-binding site: pckA, ODR85764.1, ODR87602.1, ODR87603.1, oadG
Ribosomal small subunit biogenesis, and tRNA pseudouridine synthesis: truB, rbfA, infB, rimP, rsmA, era
Transcription, DNA-templated: nusA, rho, rpoZ, rpoA, rpoC, rpoB, nusG, nusB, rpoD, ODR86988.1
RNA polymerase: rpoZ, rpoA, rpoC, rpoB, rpoD
ATP synthesis: atpB, atpE, atpF, atpH, atpA, atpG, atpD, atpC
tRNA aminoacylation: valS, leuS, ODR87864.1, glyQ, glyS, argS, ileS, tyrS, glnS, aspS, pheT, pheS, asnS, metG, gltX, proS
Aminoacyl-tRNA synthetase, class I, conserved site, and Aspartyl/Asparaginyl-tRNA synthetase, class IIb: valS, leuS, ODR87864.1, argS, ileS, glnS, aspS, asnS, metG, gltX, proS
Aminoacyl-tRNA synthetase, class I, conserved site: leuS, argS, ileS, metG, gltX, proS
Translocation, and SRP54-type protein, helical bundle domain: ODR84152.1, secF, secD, secE, secB, yidC, ftsY, secA, ffh, secF-2, secD-2, yajC
SRP54-type protein, helical bundle domain, and Translocation: ODR84152.1, secE, yidC, ftsY, ffh
Mixed, incl. PDZ domain 6, and De novo CTP biosynthetic process: pyrH, frr, uppS, ODR86560.1, ODR86562.1
Methyltransferase HemK-like, and Peptide chain release factor: ychF, pth, prfA, prmC, prmB
Mixed, incl. RNA degradation, and Pseudouridine synthase, RluA-like, conserved site: ODR84072.1, truD, pnp, rsfS, rlmH, ODR84192.1, ODR84205.1, srmB, ODR87858.1, nnrD, rhlB, ODR85068.1, rnpA, engB, ODR85532.1, rph, rraA, ODR85723.1, ODR85797.1, rnr, rlmB, nudF, ODR85969.1, ODR85986.1, rhlE, obgE, rluD, ODR86356.1, ODR86441.1, ODR86449.1, thiI, ODR86505.1, ODR86688.1, ODR88038.1, ODR87010.1, rnd, ODR88041.1, ODR87024.1, ODR87075.1, ODR87242.1, ODR87408.1, yebU, ODR87554.1, rne, ODR87591.1, ODR87756.1, ODR87765.1
Mixed, incl. Pseudouridine synthase, RluA-like, conserved site, and Cyclophilin-like domain superfamily: truD, rsfS, rlmH, ODR84205.1, engB, ODR85532.1, ODR85723.1, ODR85797.1, rlmB, ODR85969.1, ODR85986.1, obgE, rluD, ODR86441.1, ODR86449.1, thiI, ODR86505.1, ODR86688.1, ODR88038.1, ODR87010.1, ODR88041.1, ODR87024.1, yebU, ODR87554.1, ODR87591.1, ODR87756.1, ODR87765.1
Mixed, incl. Pseudouridine synthase, RluA-like, conserved site, and Cyclophilin-like domain superfamily: truD, rsfS, rlmH, ODR84205.1, engB, ODR85532.1, ODR85723.1, ODR85797.1, rlmB, ODR85969.1, obgE, rluD, ODR86441.1, ODR86449.1, ODR86688.1, ODR87010.1, ODR88041.1, ODR87024.1, ODR87554.1, ODR87756.1, ODR87765.1
Mixed, incl. Cyclophilin-like domain superfamily, and ATP-dependent RNA helicase DEAD-box, conserved site: truD, ODR84205.1, engB, ODR85532.1, ODR85723.1, rlmB, ODR85969.1, ODR86441.1, ODR86449.1, ODR86688.1, ODR87010.1, ODR88041.1, ODR87024.1, ODR87756.1, ODR87765.1
Mixed, incl. Cyclophilin-like domain superfamily, and Pseudouridine synthase, RluA-like, conserved site: truD, engB, ODR85532.1, rlmB, ODR85969.1, ODR86441.1, ODR86688.1, ODR87010.1, ODR87756.1, ODR87765.1
Mixed, incl. rRNA 2-O-methylation, and Cyclophilin-type peptidyl-prolyl cis-trans isomerase: truD, engB, rlmB, ODR86688.1, ODR87010.1
Mixed, incl. Pseudouridine synthase, RluC/RluD, and OBG-type guanine nucleotide-binding (G) domain: rsfS, rlmH, ODR85797.1, obgE, rluD, ODR87554.1
RNA catabolic process, and NUDIX domain: ODR84072.1, pnp, ODR84192.1, srmB, ODR87858.1, nnrD, rhlB, ODR85068.1, rnpA, rph, rraA, rnr, nudF, rhlE, ODR86356.1, rnd, ODR87075.1, ODR87242.1, ODR87408.1, rne
Mixed, incl. Exoribonuclease activity, and mRNA catabolic process: pnp, ODR84192.1, srmB, rnpA, rph, rraA, rnr, rhlE, rnd, ODR87075.1, rne
PNPase/RNase PH domain superfamily, and S1 domain: pnp, rnpA, rph, rnr, rnd, rne
NUDIX hydrolase, conserved site, and RNA helicase, DEAD-box type, Q motif: ODR84072.1, ODR87858.1, nnrD, ODR85068.1, nudF, ODR86356.1, ODR87242.1
Propionate metabolic process: prpB, ODR84968.1, ODR84969.1, ODR84970.1, prpE
Guanosine tetraphosphate metabolic process, and Ppx/GppA phosphatase: ODR84918.1, ODR84956.1, relA, ODR86921.1, ppk
Mixed, incl. Protein folding, and Iron-sulfur cluster assembly: alaS, rrmJ, dnaJ, dnaK, ODR84383.1, groEL, groES, ODR84674.1, ODR84799.1, ODR85058.1, gpmI, ODR85174.1, ODR85175.1, kdkA, ODR85357.1, nfuA, rpoH, cyaY, hslU, hslV, ODR85872.1, ODR85873.1, ODR86053.1, ODR86076.1, apaH, djlA, ODR87971.1, clpB, ODR86421.1, ODR86457.1, grpE, ODR86525.1, ODR86577.1, clpP, clpX, lon, ODR86747.1, ODR86774.1, htpG, ODR86923.1, ODR86939.1, ODR86991.1, iscS, ODR86993.1, iscA, hscB, hscA, ODR86997.1, ODR86999.1, ODR87001.1, ODR87366.1, ODR87375.1, ODR87382.1, ODR87396.1, clpA, clpS, ODR87768.1, ODR83703.1
Protein folding, and Iron-sulfur cluster assembly: rrmJ, dnaJ, dnaK, groEL, groES, ODR85174.1, ODR85175.1, nfuA, rpoH, cyaY, hslU, hslV, ODR86053.1, djlA, clpB, grpE, clpP, clpX, lon, ODR86774.1, htpG, ODR86923.1, ODR86991.1, iscS, ODR86993.1, iscA, hscB, hscA, ODR86997.1, ODR86999.1, ODR87001.1, ODR87366.1, clpA, clpS, ODR83703.1
Unfolded protein binding, and Stress response: rrmJ, dnaJ, dnaK, groEL, groES, rpoH, hslU, hslV, ODR86053.1, clpB, grpE, clpP, clpX, lon, ODR86774.1, htpG, ODR86923.1, ODR87001.1, ODR87366.1, clpA, clpS, ODR83703.1
Unfolded protein binding, and HslUV protease complex: dnaJ, dnaK, groEL, groES, rpoH, hslU, hslV, ODR86053.1, grpE, lon, ODR86774.1, htpG, ODR86923.1, ODR87366.1, ODR83703.1
Protein folding chaperone, and Heat shock protein binding: dnaJ, dnaK, groEL, groES, rpoH, ODR86053.1, grpE, htpG, ODR86923.1, ODR83703.1
Protein folding chaperone, and ATPase regulator activity: groEL, groES, ODR86053.1, grpE, ODR86923.1
Stress response: dnaJ, dnaK, rpoH, htpG, ODR83703.1
Iron-sulfur cluster assembly, and Transcription regulator Rrf2: nfuA, cyaY, djlA, ODR86991.1, iscS, ODR86993.1, iscA, hscB, hscA, ODR86997.1, ODR86999.1
Iron-sulfur cluster assembly: ODR86993.1, iscA, hscB, hscA, ODR86997.1
Mixed, incl. ANK repeat, and mRNA processing: alaS, ODR84383.1, ODR84674.1, ODR84799.1, ODR85058.1, gpmI, kdkA, ODR85357.1, ODR85872.1, ODR85873.1, ODR86076.1, apaH, ODR87971.1, ODR86421.1, ODR86457.1, ODR86525.1, ODR86577.1, ODR86747.1, ODR86939.1, ODR87375.1, ODR87382.1, ODR87396.1, ODR87768.1
Mixed, incl. ANK repeat, and Spliceosome: alaS, ODR84383.1, ODR84674.1, kdkA, ODR85872.1, ODR85873.1, apaH, ODR87971.1, ODR86421.1, ODR86457.1, ODR86525.1, ODR86747.1, ODR86939.1, ODR87375.1, ODR87382.1, ODR87396.1, ODR87768.1
Mixed, incl. ANK repeat, and Spliceosome: ODR84383.1, ODR84674.1, kdkA, apaH, ODR87971.1, ODR86421.1, ODR86525.1, ODR86747.1, ODR86939.1, ODR87375.1, ODR87382.1, ODR87768.1
Mixed, incl. Nucleotide diphosphatase activity, and Tyrosine-specific protein phosphatases domain: kdkA, apaH, ODR86421.1, ODR86525.1, ODR87382.1
Peptidase S1C, and DHHA1 domain: alaS, ODR85872.1, ODR85873.1, ODR86457.1, ODR87396.1
